Inositol phosphate metabolism in Lachnospiraceae nov ERR2221278
Subsystem of AGORA2 Lachnospiraceae nov ERR2221278, a genome-scale metabolic model of Lachnospiraceae nov ERR2221278, version 2.01. It holds 4 reactions and 5 genes.
Reactions are grouped by the subsystem they have in other AGORA2 strains.

1. Myo-Inositol 1-Phosphatase, EC 3.1.3.25
   H2O + 1D-myo-inositol 1-phosphate(2-) -> myo-inositol + phosphate  (cytoplasm)
   Genes: ERR2221278.contigs.RAST.CDS.1108 or ERR2221278.contigs.RAST.CDS.103

2. inositol 2 dehydrogenase, EC 1.1.1.18
   myo-inositol + NAD+ -> 2-Inosose + H+ + NADH  (cytoplasm)
   Genes: ERR2221278.contigs.RAST.CDS.405 or ERR2221278.contigs.RAST.CDS.2389 or ERR2221278.contigs.RAST.CDS.4838

3. Myo-Inositol 3-Phosphatase, EC 3.1.3.25
   H2O + 1D-myo-inositol 3-phosphate(2-) -> myo-inositol + phosphate  (cytoplasm)
   Genes: ERR2221278.contigs.RAST.CDS.1108 or ERR2221278.contigs.RAST.CDS.103

4. Myo-Inositol 4-Phosphatase, EC 3.1.3.25
   H2O + 1D-myo-inositol 4-phosphate(2-) -> myo-inositol + phosphate  (cytoplasm)
   Genes: ERR2221278.contigs.RAST.CDS.1108 or ERR2221278.contigs.RAST.CDS.103